Peptidoglycan recycling in Alsobacter soli

Class: Cell wall biogenesis. Proteins placed by automatic annotation (unreviewed entries).

Member: anhydro-N-acetylmuramic acid kinase (EC 2.7.1.170). Genes: anmK (SLNSH_04910, A0A2T1HWT0)
  1,6-anhydro-N-acetyl-beta-muramate + ATP + H2O = N-acetyl-D-muramate 6-phosphate + ADP + H(+) [RHEA:24952]
